Cell cycle organisation > mitosis and meiosis > metaphase to anaphase transition > Anaphase-Promoting Complex/Cyclosome (APC/C)-dependent ubiquitination > APC/C E3 ubiquitin protein ligase complex > catalytic core subcomplex > component APC10
Coffea canephora, MapMan bin assignment (PLAZA 5.0)

Identifier: 13.3.3.1.1.3.2
Parent bin: Cell cycle organisation > mitosis and meiosis > metaphase to anaphase transition > Anaphase-Promoting Complex/Cyclosome (APC/C)-dependent ubiquitination > APC/C E3 ubiquitin protein ligase complex > catalytic core subcomplex

Genes assigned to this bin (1):
- Cc07_g09670
